Lysine biosynthesis in Beijerinckia indica sub indica ATCC 9039

Genome GCF_000019845.1 (Alphaproteobacteria); 8 of 12 orthologous groups present.

- MetL1, Aspartate kinase (COG0527; EC 2.7.2.4): BIND_RS04530 (WP_012383897.1, 411 aa)
  L-aspartate + ATP = 4-phospho-L-aspartate + ADP
- Asd, Aspartate-semialdehyde dehydrogenase (COG0136; EC 1.2.1.11): BIND_RS06020 (WP_012384185.1, 344 aa)
  L-aspartate 4-semialdehyde + phosphate + NADP(+) = 4-phospho-L-aspartate + NADPH + H(+)
- DapA, 4-hydroxy-tetrahydrodipicolinate synthase (COG0329; EC 4.3.3.7): BIND_RS09460 (WP_012384851.1, 297 aa), BIND_RS15600 (WP_012385989.1, 310 aa), BIND_RS21695 (WP_158304401.1, 93 aa)
  L-aspartate 4-semialdehyde + pyruvate = (2S,4S)-4-hydroxy-2,3,4,5-tetrahydrodipicolinate + H2O + H(+)
- DapB, 4-hydroxy-tetrahydrodipicolinate reductase (COG0289; EC 1.17.1.8): BIND_RS00670 (WP_012383148.1, 271 aa)
  (1) (S)-2,3,4,5-tetrahydrodipicolinate + NAD(+) + H2O = (2S,4S)-4-hydroxy-2,3,4,5-tetrahydrodipicolinate + NADH + H(+). (2) (S)-2,3,4,5-tetrahydrodipicolinate + NADP(+) + H2O = (2S,4S)-4-hydroxy-2,3,4,5-tetrahydrodipicolinate + NADPH + H(+)
- DapD, Tetrahydrodipicolinate N-succinyltransferase (COG2171; EC 2.3.1.117): BIND_RS16910 (WP_012386239.1, 285 aa)
  (S)-2,3,4,5-tetrahydrodipicolinate + succinyl-CoA + H2O = (S)-2-succinylamino-6-oxoheptanedioate + CoA
- DapF, Diaminopimelate epimerase (COG0253; EC 5.1.1.7): BIND_RS17275 (WP_012386309.1, 297 aa)
  (2S,6S)-2,6-diaminopimelate = meso-2,6-diaminopimelate
- LysA, Diaminopimelate decarboxylase (COG0019; EC 4.1.1.20): BIND_RS00250 (WP_012383067.1, 423 aa), BIND_RS05480 (WP_012384080.1, 376 aa)
  meso-2,6-diaminopimelate + H(+) = L-lysine + CO2
- LysX, LysW-2-aminoadipate ligase (COG0189; EC 6.3.2.43): BIND_RS09315 (WP_012384822.1, 313 aa), BIND_RS15825 (WP_012386035.1, 314 aa)
  [amino-group carrier protein]-C-terminal-L-glutamate + L-2-aminoadipate + ATP = [amino-group carrier protein]-C-terminal-N-(1,4-dicarboxybutan-1-yl)-L-glutamine + ADP + phosphate + H(+)
Not found in this genome: AbgB (COG1473), ARO8 (COG1167), Lys2b (COG3320), Saccharopine reductase (COG1748)
